# One carbon pool by folate - Streptomyces endophytica
KEGG pathway seng00670
Organism: Streptomyces endophytica (Prokaryotes > Bacteria > Actinomycetota > Streptomyces)
Derived from the reference map by orthology, which does not show that the pathway is active here.
Class: Metabolism > Metabolism of cofactors and vitamins

Betaine biosynthesis, choline => betaine (module M00555, complete in this genome):
1) Choline => Betaine aldehyde. Choline + Oxygen <=> Betaine aldehyde + Hydrogen peroxide (R01022, EC 1.1.3.17). Catalysed by choline oxidase: OJ254_27795.
2) Betaine aldehyde => Betaine. Betaine aldehyde + NAD+ + H2O <=> Betaine + NADH + 2 H+ (R02565, EC 1.2.1.8). Catalysed by betaine-aldehyde dehydrogenase: OJ254_01020, OJ254_01045, OJ254_05190, OJ254_27785. Alternatively: Betaine aldehyde + NADP+ + H2O <=> Betaine + NADPH + 2 H+ (R02566, EC 1.2.1.8). Catalysed by betaine-aldehyde dehydrogenase: OJ254_01020, OJ254_01045, OJ254_05190, OJ254_27785. Alternatively: Betaine aldehyde + Oxygen + H2O <=> Betaine + Hydrogen peroxide (R08211, EC 1.1.3.17). Catalysed by choline oxidase: OJ254_27795.

Methionine degradation (module M00035, partly present):
1) L-Methionine => S-Adenosyl-L-methionine. Orthophosphate + Diphosphate + S-Adenosyl-L-methionine <=> ATP + L-Methionine + H2O (R00177, EC 2.5.1.6). Catalysed by S-adenosylmethionine synthetase: metK (OJ254_21115).
2) S-Adenosyl-L-methionine => S-Adenosyl-L-homocysteine. Reaction R04858. No gene is listed for this step.
3) S-Adenosyl-L-homocysteine => L-Homocysteine. S-Adenosyl-L-homocysteine + H2O <=> Adenosine + L-Homocysteine (R00192, EC 3.13.2.1). Catalysed by adenosylhomocysteinase: ahcY (OJ254_13270), OJ254_28565.
4) L-Serine + L-Homocysteine => L-Cystathionine. L-Serine + L-Homocysteine <=> L-Cystathionine + H2O (R01290, EC 4.2.1.22). Catalysed by cystathionine beta-synthase: OJ254_12935.

C1-unit interconversion, prokaryotes (module M00140, partly present):
1) Tetrahydrofolate <=> 5,10-Methylenetetrahydrofolate. 5,10-Methylenetetrahydrofolate + Glycine + H2O <=> Tetrahydrofolate + L-Serine (R00945, EC 2.1.2.1). Catalysed by glycine hydroxymethyltransferase: OJ254_02820.
2) 5,10-Methylenetetrahydrofolate <=> 5,10-Methenyltetrahydrofolate. 5,10-Methylenetetrahydrofolate + NADP+ <=> 5,10-Methenyltetrahydrofolate + NADPH (R01220, EC 1.5.1.5). Catalysed by methylenetetrahydrofolate dehydrogenase (NADP+) / methenyltetrahydrofolate cyclohydrolase: OJ254_05270.
3) 5,10-Methenyltetrahydrofolate <=> 10-Formyltetrahydrofolate. 5,10-Methenyltetrahydrofolate + H2O <=> 10-Formyltetrahydrofolate + H+ (R01655, EC 3.5.4.9). Catalysed by methylenetetrahydrofolate dehydrogenase (NADP+) / methenyltetrahydrofolate cyclohydrolase: OJ254_05270.
4) 10-Formyltetrahydrofolate <=> Tetrahydrofolate. Reaction R00943. No gene is listed for this step.

Further reactions:
* 5-Methyltetrahydrofolate <=> Tetrahydrofolate. 5-Methyltetrahydrofolate + L-Homocysteine <=> Tetrahydrofolate + L-Methionine (R00946, EC 2.1.1.13). Catalysed by 5-methyltetrahydrofolate--homocysteine methyltransferase: metH (OJ254_20160).
* Tetrahydrofolate <=> 5,10-Methylenetetrahydrofolate. [Protein]-S8-aminomethyldihydrolipoyllysine + Tetrahydrofolate <=> Dihydrolipoylprotein + 5,10-Methylenetetrahydrofolate + Ammonia (R04125, EC 2.1.2.10). Catalysed by glycine cleavage system T protein (aminomethyltransferase): gcvT (OJ254_02250).
* 5,10-Methylenetetrahydrofolate <=> Dihydrofolate. dUMP + 5,10-Methylenetetrahydrofolate <=> Dihydrofolate + dTMP (R02101, EC 2.1.1.45). Catalysed by thymidylate synthase: OJ254_28610.
* 5,10-Methylenetetrahydrofolate <=> Tetrahydrofolate. 5,10-Methylenetetrahydrofolate + dUMP + NADPH + H+ <=> Tetrahydrofolate + dTMP + NADP+ (R06613, EC 2.1.1.148). Catalysed by thymidylate synthase (FAD): thyX (OJ254_00700).
* 5,10-Methylenetetrahydrofolate => 5-Methyltetrahydrofolate. 5-Methyltetrahydrofolate + NAD+ <=> 5,10-Methylenetetrahydrofolate + NADH + H+ (R07168, EC 1.5.1.54). Catalysed by methylenetetrahydrofolate reductase (NADH): metF (OJ254_17580).
* 5,10-Methenyltetrahydrofolate => Folinic acid. Folinic acid <=> 5,10-Methenyltetrahydrofolate + H2O (R02300, EC 2.1.2.10). Catalysed by glycine cleavage system T protein (aminomethyltransferase): gcvT.
* Folinic acid => 5,10-Methenyltetrahydrofolate. ATP + Folinic acid + H+ <=> ADP + Orthophosphate + 5,10-Methenyltetrahydrofolate (R02301, EC 6.3.3.2). Catalysed by 5-formyltetrahydrofolate cyclo-ligase: OJ254_12180.
* 5,10-Methenyltetrahydrofolate => Tetrahydrofolate. 5'-Phosphoribosylglycinamide + 5,10-Methenyltetrahydrofolate + H2O <=> 5'-Phosphoribosyl-N-formylglycinamide + Tetrahydrofolate (R04326, EC 2.1.2.2). Catalysed by phosphoribosylglycinamide formyltransferase 1: purN (OJ254_05290), purN (OJ254_19775).
* 10-Formyltetrahydrofolate => Tetrahydrofolate. 10-Formyltetrahydrofolate + H2O <=> Formate + Tetrahydrofolate (R00944, EC 3.5.1.10). Catalysed by formyltetrahydrofolate deformylase: purU (OJ254_05535).
* 10-Formyltetrahydrofolate <=> Tetrahydrofolate. 10-Formyltetrahydrofolate + 5'-Phosphoribosylglycinamide <=> Tetrahydrofolate + 5'-Phosphoribosyl-N-formylglycinamide (R04325, EC 2.1.2.2). Catalysed by phosphoribosylglycinamide formyltransferase 1: purN.
* 10-Formyltetrahydrofolate <=> Tetrahydrofolate. 10-Formyltetrahydrofolate + 1-(5'-Phosphoribosyl)-5-amino-4-imidazolecarboxamide <=> Tetrahydrofolate + 1-(5'-Phosphoribosyl)-5-formamido-4-imidazolecarboxamide (R04560, EC 2.1.2.3). Catalysed by phosphoribosylaminoimidazolecarboxamide formyltransferase / IMP cyclohydrolase: purH (OJ254_05285).
* L-Homocysteine => L-Methionine. S-Methyl-L-methionine + L-Homocysteine <=> 2 L-Methionine (R11063, EC 2.1.1.10). Catalysed by homocysteine S-methyltransferase: mmuM (OJ254_26680).

Other genes on the map:
* gcvP (OJ254_22630): aminomethyl-transferring glycine dehydrogenase [K00281; EC 1.4.4.2]
* lpdA (OJ254_17205): dihydrolipoyl dehydrogenase [K00382; EC 1.8.1.4]

Modules complete in this genome:
* Betaine biosynthesis, choline => betaine (M00555)
* Glycine cleavage system (M00621)
